L-proline degradation into L-glutamate in Cecembia lonarensis LW9

Class: Amino-acid degradation. Proteins placed by automatic annotation (unreviewed entries).

Sub-pathway: L-glutamate from L-proline
Step 2 of 2: L-glutamate gamma-semialdehyde dehydrogenase (EC 1.2.1.88). Genes: rocA1 (B879_02421, K1L9N9)
  L-glutamate 5-semialdehyde + NAD(+) + H2O = L-glutamate + NADH + 2 H(+) [RHEA:30235]
